7,8-dihydroneopterin triphosphate biosynthesis in Gracilibacillus kekensis

Class: Cofactor biosynthesis. Proteins placed by automatic annotation (unreviewed entries).

Sub-pathway: 7,8-dihydroneopterin triphosphate from GTP
Step 1 of 1: GTP cyclohydrolase I (EC 3.5.4.16). Genes: folE2 (SAMN05216179_2284, A0A1M7PKA6)
  GTP + H2O = 7,8-dihydroneopterin 3'-triphosphate + formate + H(+) [RHEA:17473]
